Organism: Rattus norvegicus (translated from human by orthology)
Evidence: text mining, prediction, high-throughput screens or automatic expansion of pathway diagrams; not curated as such by hand

Text-mined or predicted regulation:
1. A0A0G2JTJ9 induces transcription of [this gene product] [ExTRI; PMID 18075316, 19217433, 20410295, 21765426, 22677942, 22848609, 24105466]
2. Nfatc4 (Nuclear factor of activated T-cells, cytoplasmic 4) induces transcription of [this gene product] [ExTRI, GEREDB; PMID 12954875, 17488277, 19955386]
3. Nr4a2 induces transcription of [this gene product] [ExTRI, GEREDB; PMID 17506860, 22294685, 23973300]
4. Cxxc1 induces transcription of [this gene product] [ExTRI; PMID 20410295, 21765426]
5. Egr3 (Early growth response protein 3) induces transcription of [this gene product] [ExTRI; PMID 16901909, 22035109]
6. Esr1 induces transcription of [this gene product] [ExTRI; PMID 16262660, 7479947]
7. Nr3c2 induces transcription of [this gene product] [ExTRI, GEREDB; PMID 12853419, 16420279]
8. Pitx3 (Pituitary homeobox 3) induces transcription of [this gene product] [ExTRI, GEREDB; PMID 17350004, 18646205]
9. A0A0G2K7Q3 induces transcription of [this gene product] [ExTRI; PMID 23485013]
10. A6HB98 represses transcription of [this gene product] [ExTRI, GEREDB; PMID 19712055]
11. A6HWP9 induces transcription of [this gene product] [ExTRI; PMID 22081998]
12. A6KF20 induces transcription of [this gene product] [GEREDB; PMID 15844198]
13. Bhlhe40 induces transcription of [this gene product] [ExTRI; PMID 18234890]
14. Cebpb (CCAAT/enhancer-binding protein beta) induces transcription of [this gene product] [ExTRI; PMID 22087873]
15. Creb3l2 (Cyclic AMP-responsive element-binding protein 3-like protein 2) induces transcription of [this gene product] [ExTRI; PMID 23842743]
16. Grhl3 induces transcription of [this gene product] [ExTRI; PMID 20126541]
17. Jun (Transcription factor Jun) induces transcription of [this gene product] [ExTRI; PMID 16337876]
18. Mef2a induces transcription of [this gene product] [ExTRI; PMID 22973001]
19. Nr1i3 (Nuclear receptor subfamily 1 group I member 3) induces transcription of [this gene product] [GEREDB; PMID 18198284]
20. Sp1 (Transcription factor Sp1) induces transcription of [this gene product] [ExTRI; PMID 17599098]
21. Ssrp1 (FACT complex subunit SSRP1) induces transcription of [this gene product] [ExTRI; PMID 16901909]
22. Tcf12 (Transcription factor 12) induces transcription of [this gene product] [ExTRI; PMID 9032251]
23. Transcription factors without a cited paper, each regulates transcription of [this gene product]: A0A0A0MY02, A0A8I6AMA1, Foxp2 [ReMap, DoRothEA confidence D]; A0A8I5ZMQ8 [PAZAR, ReMap, DoRothEA confidence B]; A6K0T7 [ARACNe-GTEx, KEGG, DoRothEA confidence D]; Egr1, Foxa1, Gata2, Tfap2c [PAZAR, DoRothEA confidence D]; Rad21 [ENCODE-proximal]

Target: Bdnf
Identifier: P23363
Protein name: Neurotrophic factor BDNF precursor form